MapMan bin: RNA processing > organelle machinery > ribonuclease activities > exoribonuclease (ERIL)
Species: Brassica napus
Database: MapMan bin assignment (PLAZA 5.0)
Identifier: 16.11.1.6
Parent bin: RNA processing > organelle machinery > ribonuclease activities

Genes assigned to this bin (2):
- C05p52090
- A05p34310
